L-phenylalanine degradation in Malikia granosa

Class: Amino-acid degradation. Proteins placed by automatic annotation (unreviewed entries).

Other members. Genes: fahA (C6P64_15460, A0A2S9K1E5)
